Pathway: Arachidonic acid metabolism - Debaryomyces hansenii
KEGG pathway dha00590
Organism: Debaryomyces hansenii (Eukaryotes > Fungi > Ascomycetes > Pichiomycetes)
Projected from a reference pathway through KEGG orthologs, so not all of it need apply to this organism.
Class: Metabolism > Lipid metabolism

Reactions
Phosphatidylcholine <=> Arachidonate. Phosphatidylcholine + H2O <=> 1-Acyl-sn-glycero-3-phosphocholine + Arachidonate (R01317, EC 3.1.1.4). Catalysed by TAG lipase / steryl ester hydrolase / phospholipase A2 / LPA acyltransferase: DEHA2E05390g.
Leukotriene A4 => Leukotriene B4. Leukotriene A4 + H2O <=> Leukotriene B4 (R03057, EC 3.3.2.6). Catalysed by leukotriene-A4 hydrolase: DEHA2B14960g, DEHA2G15400g.
